Pathway: Oxidative phosphorylation - Leishmania orientalis
KEGG pathway loi00190
Organism: Leishmania orientalis (Eukaryotes > Protists > Euglenozoa > Kinetoplasts)
Derived from the reference map by orthology, which does not show that the pathway is active here.
Class: Metabolism > Energy metabolism

## Reactions
Succinate + Quinone => Fumarate + Hydroquinone. Quinone + Succinate <=> Hydroquinone + Fumarate (R02164, EC 1.3.5.1). Catalysed by succinate dehydrogenase (ubiquinone) flavoprotein subunit: LSCM4_05457 (92361331).
Ubiquinone + NADH + H+ => Ubiquinol + NAD+. Ubiquinone + NADH + H+ + 4 H+ <=> Ubiquinol + NAD+ + 4 H+ (R11945, EC 7.1.1.2). Catalysed by NADH dehydrogenase (ubiquinone) Fe-S protein 1: LSCM4_07147 (92362985); NADH dehydrogenase (ubiquinone) Fe-S protein 7: LSCM4_04145 (92360068); NADH dehydrogenase (ubiquinone) flavoprotein 1: LSCM4_08103 (92363913); NADH dehydrogenase (ubiquinone) flavoprotein 2: LSCM4_06870 (92362715).
Ubiquinone + Succinate <=> Ubiquinol + Fumarate (R13223, EC 1.3.5.1). Catalysed by succinate dehydrogenase (ubiquinone) flavoprotein subunit: LSCM4_05457.

## Other genes on the map
LSCM4_01328 (92357317): ubiquinol-cytochrome c reductase iron-sulfur subunit [K00411; EC 7.1.1.8]
LSCM4_06259 (92362117): ubiquinol-cytochrome c reductase cytochrome c1 subunit [K00413]
LSCM4_03365 (92359309): ubiquinol-cytochrome c reductase subunit 6 [K00416]
LSCM4_05953 (92361816): inorganic pyrophosphatase [K01507; EC 3.6.1.1]
LSCM4_08290 (92364093): inorganic pyrophosphatase [K01507; EC 3.6.1.1]
LSCM4_07150 (92362988): H+-transporting ATPase [K01535; EC 7.1.2.1]
LSCM4_07151 (92362989): H+-transporting ATPase [K01535; EC 7.1.2.1]
LSCM4_05029 (92360937): F-type H+-transporting ATPase subunit c [K02128]
LSCM4_05348 (92361226): F-type H+-transporting ATPase subunit c [K02128]
LSCM4_05794 (92361658): F-type H+-transporting ATPase subunit c [K02128]
LSCM4_06376 (92362231): F-type H+-transporting ATPase subunit c [K02128]
LSCM4_08054 (92363864): F-type H+-transporting ATPase subunit alpha [K02132]
LSCM4_08055 (92363865): F-type H+-transporting ATPase subunit alpha [K02132]
LSCM4_08056 (92363866): F-type H+-transporting ATPase subunit alpha [K02132]
LSCM4_04470 (92360388): F-type H+-transporting ATPase subunit beta [K02133; EC 7.1.2.2]
LSCM4_02292 (92358259): F-type H+-transporting ATPase subunit delta [K02134]
LSCM4_05921 (92361785): F-type H+-transporting ATPase subunit gamma [K02136]
LSCM4_05868 (92361732): V-type H+-transporting ATPase subunit H [K02144]
LSCM4_01094 (92357093): V-type H+-transporting ATPase subunit A [K02145; EC 7.1.2.2]
LSCM4_08120 (92363927): V-type H+-transporting ATPase subunit d [K02146]
LSCM4_04009 (92359935): V-type H+-transporting ATPase subunit B [K02147]
LSCM4_07058 (92362897): V-type H+-transporting ATPase subunit C [K02148]
LSCM4_01244 (92357235): V-type H+-transporting ATPase subunit D [K02149]
LSCM4_00332 (92356350): V-type H+-transporting ATPase subunit E [K02150]
LSCM4_07650 (92363464): V-type H+-transporting ATPase subunit F [K02151]
LSCM4_04646 (92360562): V-type H+-transporting ATPase subunit G [K02152]
LSCM4_03803 (92359733): V-type H+-transporting ATPase subunit e [K02153]
LSCM4_02762 (92358716): V-type H+-transporting ATPase subunit a [K02154]
LSCM4_04814 (92360729): V-type H+-transporting ATPase subunit a [K02154]
LSCM4_03862 (92359790): V-type H+-transporting ATPase 16kDa proteolipid subunit [K02155]
LSCM4_04623 (92360539): V-type H+-transporting ATPase 16kDa proteolipid subunit [K02155]
LSCM4_04815 (92360730): heme o synthase [K02257; EC 2.5.1.141]
LSCM4_08207 (92364011): cytochrome c oxidase assembly protein subunit 11 [K02258]
LSCM4_04036 (92359960): heme a synthase [K02259; EC 1.17.99.9]
LSCM4_08273 (92364076): cytochrome c oxidase assembly protein subunit 17 [K02260]
LSCM4_05916 (92361780): cytochrome c oxidase subunit 6b [K02267]
LSCM4_02298 (92358265): V-type H+-transporting ATPase 21kDa proteolipid subunit [K03661]
LSCM4_00575 (92356587): NADH:quinone reductase (non-electrogenic) [K03885; EC 1.6.5.9]
LSCM4_01378 (92357366): NADH dehydrogenase (ubiquinone) 1 alpha subcomplex subunit 9 [K03953]
LSCM4_04102 (92360025): NADH dehydrogenase (ubiquinone) 1 alpha/beta subcomplex 1, acyl-carrier protein [K03955]
LSCM4_05670 (92361538): cytochrome c [K08738]
